D-gluconate degradation in Pan paniscus

Class: Carbohydrate acid metabolism. Proteins placed by automatic annotation (unreviewed entries).

Member: gluconokinase (EC 2.7.1.12). Genes: ENSPPAG00000027107.1 (A0A2R8ZS26)
  D-gluconate + ATP = 6-phospho-D-gluconate + ADP + H(+) [RHEA:19433]
